L-lysine biosynthesis via DAP pathway in Oryza sativa Japonica Group

Class: Amino-acid biosynthesis. Proteins placed by automatic annotation (unreviewed entries).

Sub-pathway: (S)-tetrahydrodipicolinate from L-aspartate
Step 1 of 4: aspartate kinase (EC 2.7.2.4). Genes: Os03g0850400 (Q0DLR8), Os01g0927900 (Q5JK18), Os07g0300900 (Q6YS32)
  L-aspartate + ATP = 4-phospho-L-aspartate + ADP [RHEA:23776]
Step 1 of 4: aspartate kinase (EC 2.7.2.4); homoserine dehydrogenase (EC 1.1.1.3). Genes: Os08g0342400 (Q0J6A9)
  L-aspartate + ATP = 4-phospho-L-aspartate + ADP [RHEA:23776]
  L-homoserine + NAD(+) = L-aspartate 4-semialdehyde + NADH + H(+) [RHEA:15757]
  L-homoserine + NADP(+) = L-aspartate 4-semialdehyde + NADPH + H(+) [RHEA:15761]
Step 1 of 4: aspartate kinase (EC 2.7.2.4); homoserine dehydrogenase (EC 1.1.1.3). Genes: Os09g0294000 (A0A0P0XL45)
  L-aspartate + ATP = 4-phospho-L-aspartate + ADP [RHEA:23776]
  L-homoserine + NADP(+) = L-aspartate 4-semialdehyde + NADPH + H(+) [RHEA:15761]
Step 1 of 4: aspartate kinase (EC 2.7.2.4); homoserine dehydrogenase (EC 1.1.1.3). Genes: Os09g0294000 (Q69LG7), Os08g0342400 (Q6ZD09)
  L-aspartate + ATP = 4-phospho-L-aspartate + ADP [RHEA:23776]
  L-homoserine + NADP(+) = L-aspartate 4-semialdehyde + NADPH + H(+) [RHEA:15761]
  L-homoserine + NAD(+) = L-aspartate 4-semialdehyde + NADH + H(+) [RHEA:15757]
Step 2 of 4: aspartate-semialdehyde dehydrogenase (EC 1.2.1.11). Genes: Os03g0760700 (Q93Y73)
  L-aspartate 4-semialdehyde + phosphate + NADP(+) = 4-phospho-L-aspartate + NADPH + H(+) [RHEA:24284]
Step 3 of 4: 4-hydroxy-tetrahydrodipicolinate synthase (EC 4.3.3.7). Genes: Os04g0254000 (Q0JEK1), Os04g0574800 (A0A0P0WDS4)
  L-aspartate 4-semialdehyde + pyruvate = (2S,4S)-4-hydroxy-2,3,4,5-tetrahydrodipicolinate + H2O + H(+) [RHEA:34171]

Not placed at a step:
Other members. Genes: B7E733, B7EEU4, B7EIT0, B7ELT7
